Organism: Fontimonas thermophila. Proteins placed by automatic annotation (unreviewed entries).

Sub-pathway: (R)-pantoate from 3-methyl-2-oxobutanoate
Step 1 of 2: 3-methyl-2-oxobutanoate hydroxymethyltransferase (EC 2.1.2.11). Genes: panB (SAMN04488120_10246, A0A1I2HM54)
  (6R)-5,10-methylene-5,6,7,8-tetrahydrofolate + 3-methyl-2-oxobutanoate + H2O = 2-dehydropantoate + (6S)-5,6,7,8-tetrahydrofolate [RHEA:11824]
Step 2 of 2: 2-dehydropantoate 2-reductase (EC 1.1.1.169). Genes: SAMN04488120_103272 (A0A1I2IE61)
  (R)-pantoate + NADP(+) = 2-dehydropantoate + NADPH + H(+) [RHEA:16233]

Sub-pathway: beta-alanine from L-aspartate
Step 1 of 1: aspartate 1-decarboxylase (EC 4.1.1.11). Genes: panD (SAMN04488120_10248, A0A1I2HK59)
  L-aspartate + H(+) = beta-alanine + CO2 [RHEA:19497]

Sub-pathway: (R)-pantothenate from (R)-pantoate and beta-alanine
Step 1 of 1: pantoate--beta-alanine ligase (AMP-forming) (EC 6.3.2.1). Genes: panC (SAMN04488120_10247, A0A1I2HLA4)
  (R)-pantoate + beta-alanine + ATP = (R)-pantothenate + AMP + diphosphate + H(+) [RHEA:10912]

Pathway: (R)-pantothenate biosynthesis (cofactor biosynthesis) in Fontimonas thermophila.
